Chloroalkane and chloroalkene degradation - Leptospira kmetyi
KEGG pathway lkm00625
Organism: Leptospira kmetyi (Prokaryotes > Bacteria > Spirochaetota > Leptospira)
Derived from the reference map by orthology, which does not show that the pathway is active here.
Class: Metabolism > Xenobiotics biodegradation and metabolism

Reactions:
* 1,2-Dichloroethane => 2-Chloroethanol. 1,2-Dichloroethane + H2O <=> 2-Chloroethanol + Hydrochloric acid (R05284, EC 3.8.1.5). Catalysed by haloalkane dehalogenase: EFP84_20150.
* Chloroacetaldehyde => Chloroacetic acid. Chloroacetaldehyde + NAD+ + H2O <=> Chloroacetic acid + NADH + H+ (R05286, EC 1.2.1.3). Catalysed by aldehyde dehydrogenase (NAD+): EFP84_06865.
* Chloroacetic acid => Glycolate. Chloroacetic acid + H2O <=> Glycolate + Hydrochloric acid (R05287, EC 3.8.1.2). Catalysed by 2-haloacid dehalogenase: EFP84_04395, EFP84_07710, EFP84_11225.
* trans-1,3-Dichloropropene => trans-3-Chloro-2-propene-1-ol. trans-1,3-Dichloropropene + H2O <=> trans-3-Chloro-2-propene-1-ol + Hydrochloric acid (R05367, EC 3.8.1.5). Catalysed by haloalkane dehalogenase: EFP84_20150.
* trans-3-Chloroallyl aldehyde => trans-3-Chloroacrylic acid. trans-3-Chloroallyl aldehyde + H2O <=> trans-3-Chloroacrylic acid + 2 H+ (R05237, EC 1.2.1.3). Catalysed by aldehyde dehydrogenase (NAD+): EFP84_06865.
* cis-1,3-Dichloropropene => cis-3-Chloro-2-propene-1-ol. cis-1,3-Dichloropropene + H2O <=> cis-3-Chloro-2-propene-1-ol + Hydrochloric acid (R05368, EC 3.8.1.5). Catalysed by haloalkane dehalogenase: EFP84_20150.
* cis-3-Chloroallyl aldehyde => cis-3-Chloroacrylic acid. cis-3-Chloroallyl aldehyde + H2O <=> cis-3-Chloroacrylic acid + 2 H+ (R05238, EC 1.2.1.3). Catalysed by aldehyde dehydrogenase (NAD+): EFP84_06865.
